# Apoptosis - Pseudonaja textilis (eastern brown snake)
KEGG pathway ptex04210
Organism: Pseudonaja textilis (eastern brown snake) (Eukaryotes > Animals > Reptiles > Squamata)
The steps and any description are KEGG's general ones. This genome's genes are matched to them by orthology.
Class: Cellular Processes > Cell growth and death

Interactions and regulation (reference wiring, genes placed by orthology):
  TNFSF10 activates 113440268 [TNFRSF10A_B]/113445604 [TNFRSF10A_B]/113445648 [TNFRSF10A_B].
  113440268 [TNFRSF10A_B]/113445604 [TNFRSF10A_B]/113445648 [TNFRSF10A_B] activates FADD.
  FADD activates CASP10.
  CASP10 activates BID.
  FASLG activates FAS.
  FAS activates FADD.
  CFLAR inhibits CASP10.
  The complex of TRAF2 + ERN2/ERN1 activates MAP3K5.
  MAP3K5 activates MAPK9/MAPK10/MAPK8 by phosphorylation.
  MAPK9/MAPK10/MAPK8 inhibits BCL2L1 and BCL2 by phosphorylation.
  MAPK9/MAPK10/MAPK8 activates BID.
  MAPK9/MAPK10/MAPK8 activates BAD, JUN and FOS by phosphorylation.
  BAD inhibits BCL2.
  BCL2 inhibits BAX/113443578 [BAX] and BAK1/113447762 [BAK].
  BCL2L1 inhibits BAX/113443578 [BAX] and BAK1/113447762 [BAK].
  FOS induces expression of TP53, FAS, FASLG and BCL2L11.
  JUN induces expression of TP53, FAS, FASLG and BCL2L11.
  EIF2AK3 phosphorylates EIF2S1.
  EIF2S1 activates ATF4.
  ATF4 induces expression of DDIT3.
  DDIT3 indirectly inhibits BCL2L1 and BCL2.
  Calcium cation activates CAPN11/CAPN1/CAPN2.
  TNF activates 113444433 [TNFRSF1A].
  113444433 [TNFRSF1A] activates the complex of FADD + TRADD and the complex of TRAF2 + RIPK1 + TRADD.
  The complex of FADD + TRADD activates CASP10.
  TRAF2 activates DAB2IP and MAP3K14.
  DAB2IP activates MAP3K5.
  MAP3K14 activates CHUK/IKBKB/IKBKG by phosphorylation.
  CHUK/IKBKB/IKBKG phosphorylates NFKBIA.
  NFKBIA dissociates from NFKB1/RELA.
  NFKB1/RELA induces expression of PTPN13, CFLAR, BIRC2 group (BIRC2, XIAP, BIRC5, 113433987 [BIRC5]), GADD45A/GADD45G/GADD45B, TRAF1/TRAF2/113449341 [TRAF1], BCL2L1 and BCL2A1.
  The complex of CASP2 + PIDD1 activates BID.
  CTSB group (CTSB, CTSC, CTSD, CTSF, CTSH, CTSK, CTSL, CTSO, CTSS, CTSW, CTSZ, 113443726 [CTSD], 113450339 [CTSL], 113450340 [CTSL], 113450356 [CTSL], 113454069 [CTSL]) inhibits BCL2L1, BCL2 and BIRC2 group.
  CTSB group activates BID.
  BIRC2 group inhibits CASP9, CASP3 and CASP7/113447704 [CASP7].
  CASP7/113447704 [CASP7] inhibits PARP1 group (PARP1, PARP2, PARP4, PARP3) and ACTG1/ACTB.
  CASP3 inhibits SPTAN1, PARP1 group, DFFA and ACTG1/ACTB.
  CASP9 inhibits PARP1 group.
  CASP9 activates CASP6, CASP3 and CASP7/113447704 [CASP7].
  CASP6 inhibits LMNA group (LMNA, LMNB1, LMNB2, 113442322 [LMNB]) and ACTG1/ACTB.
  DIABLO inhibits BIRC2 group.
  SEPTIN4 inhibits BIRC2 group.
  HTRA2 inhibits BIRC2 group.
  ATM activates TP53 by phosphorylation.
  TP53 induces expression of BAK1/113447762 [BAK], BAX/113443578 [BAX], PIDD1, BID, APAF1, FAS and 113440268 [TNFRSF10A_B]/113445604 [TNFRSF10A_B]/113445648 [TNFRSF10A_B].
  BCL2L11 inhibits BCL2L1 and BCL2.
  BCL2L11 activates BAX/113443578 [BAX].
  CYCS activates CASP9.
  CYCS binds APAF1.
  APAF1 activates CASP9.
  NGF activates NTRK1.
  NTRK1 indirectly activates PIK3CB group (PIK3CB, PIK3CA, PIK3CD, PIK3R2, PIK3R3, PIK3R1) and HRAS group (HRAS, KRAS, NRAS, 113443525 [KRAS]).
  HRAS group activates RAF1.
  RAF1 activates MAP2K1/MAP2K2 by phosphorylation.
  MAP2K1/MAP2K2 activates MAPK3/MAPK1 by phosphorylation.
  MAPK3/MAPK1 indirectly induces expression of BCL2.
  PIK3CB group activates Phosphatidylinositol-3,4,5-trisphosphate.
  Phosphatidylinositol-3,4,5-trisphosphate activates PDPK1.
  PDPK1 activates AKT1/AKT3/AKT2 by phosphorylation.
  AKT1/AKT3/AKT2 inhibits BAD by phosphorylation.
  AKT1/AKT3/AKT2 activates CHUK/IKBKB/IKBKG by phosphorylation.
  CSF2RB activates HRAS group.
  CSF2RB indirectly activates PIK3CB group.

Genes:
  PIK3CB (113436835): phosphatidylinositol 4,5-bisphosphate 3-kinase catalytic subunit beta isoform [K00922; EC 2.7.1.153]
  PIK3CA (113439753): phosphatidylinositol 4,5-bisphosphate 3-kinase catalytic subunit alpha isoform [K00922; EC 2.7.1.153]
  PIK3CD (113446168): phosphatidylinositol 4,5-bisphosphate 3-kinase catalytic subunit delta isoform [K00922; EC 2.7.1.153]
  ENDOG (113443822): endonuclease G, mitochondrial [K01173]
  CTSC (113440429): dipeptidyl peptidase 1 [K01275; EC 3.4.14.1]
  CTSB (113446348): cathepsin B [K01363; EC 3.4.22.1]
  CTSL (113438490): cathepsin L1 [K01365; EC 3.4.22.15]
  113450339: cathepsin L1-like isoform X1 [K01365; EC 3.4.22.15]
  113450340: cathepsin L1-like isoform X1 [K01365; EC 3.4.22.15]
  113450356: LOW QUALITY PROTEIN: cathepsin K-like [K01365; EC 3.4.22.15]
  113454069: cathepsin L1-like [K01365; EC 3.4.22.15]
  CTSH (113442050): pro-cathepsin H [K01366; EC 3.4.22.16]
  CAPN11 (113433167): calpain-1 [K01367; EC 3.4.22.52]
  CAPN1 (113446716): calpain-1 [K01367; EC 3.4.22.52]
  CTSS (113449184): cathepsin S [K01368; EC 3.4.22.27]
  CTSK (113449215): cathepsin K [K01371; EC 3.4.22.38]
  CTSF (113447492): cathepsin F [K01373; EC 3.4.22.41]
  CTSO (113435949): cathepsin O [K01374; EC 3.4.22.42]
  CTSD (113440288): cathepsin D [K01379; EC 3.4.23.5]
  113443726: cathepsin D-like [K01379; EC 3.4.23.5]
  APAF1 (113434759): apoptotic protease-activating factor [K02084]
  BAD (113446643): Bcl-2-antagonist of cell death [K02158]
  BAX (113443551): apoptosis regulator BAX [K02159]
  113443578: apoptosis regulator BAX [K02159]
  BCL2 (113436597): apoptosis regulator Bcl-2 [K02161]
  BCL2A1 (113442305): hematopoietic Bcl-2-related protein A1 [K02162]
  CASP2 (113449589): caspase-2 isoform X1 [K02186; EC 3.4.22.55]
  CASP3 (113434641): caspase-3 [K02187; EC 3.4.22.56]
  DFFA (113446289): DNA fragmentation factor, 45 kD, alpha subunit [K02310]
  DFFB (113449751): DNA fragmentation factor, 40 kD, beta subunit [K02311; EC 3.-.-.-]
  FADD (113440349): FAS-associated death domain protein [K02373]
  PTPN13 (113434874): tyrosine-protein phosphatase non-receptor type 13 isoform X1 [K02374]
  NFKB1 (113434817): nuclear factor NF-kappa-B p105 subunit [K02580]
  NGF (113444273): beta-nerve growth factor [K02582]
  PIK3R2 (113434955): phosphatidylinositol 3-kinase regulatory subunit beta [K02649]
  PIK3R3 (113440623): phosphoinositide-3-kinase regulatory subunit alpha/beta/delta [K02649]
  PIK3R1 (113447320): phosphatidylinositol 3-kinase regulatory subunit alpha isoform X1 [K02649]
  HRAS (113440320): GTPase HRas [K02833]
  RIPK1 (113445709): receptor-interacting serine/threonine-protein kinase 1 [K02861; EC 2.7.11.1]
  TNF (113449096): tumor necrosis factor [K03156]
  113444433: tumor necrosis factor receptor superfamily member 1A-like [K03158]
  TRADD (113445309): tumor necrosis factor receptor type 1-associated DEATH domain protein [K03171]
  TRAF1 (113443808): TNF receptor-associated factor 1 [K03172]
  113449341: TNF receptor-associated factor 1 [K03172]
  TRAF2 (113443864): TNF receptor-associated factor 2 [K03173; EC 2.3.2.27]
  NTRK1 (113449167): high affinity nerve growth factor receptor isoform X1 [K03176; EC 2.7.10.1]
  EIF2S1 (113441461): translation initiation factor 2 subunit 1 [K03237]
  CAPN2 (113433240): calpain-2 [K03853; EC 3.4.22.53]
  RAF1 (113452732): RAF proto-oncogene serine/threonine-protein kinase isoform X1 [K04366; EC 2.7.11.1]
  MAP2K1 (113442026): dual specificity mitogen-activated protein kinase kinase 1 [K04368; EC 2.7.12.2]
  MAP2K2 (113450336): dual specificity mitogen-activated protein kinase kinase 2 [K04369; EC 2.7.12.2]
  MAPK3 (113443485): mitogen-activated protein kinase 1-like [K04371; EC 2.7.11.24]
  MAPK1 (113446490): mitogen-activated protein kinase 1 [K04371; EC 2.7.11.24]
  ATF4 (113433792): cyclic AMP-dependent transcription factor ATF-4 [K04374]
  FOS (113443590): proto-oncogene c-Fos [K04379]
  FASLG (113438172): tumor necrosis factor ligand superfamily member 6 [K04389]
  FAS (113452963): tumor necrosis factor receptor superfamily member 6-like [K04390]
  CASP6 (113434789): caspase 6 [K04396; EC 3.4.22.59]
  CASP7 (113439116): caspase 7 [K04397; EC 3.4.22.60]
  113447704: caspase 7 [K04397; EC 3.4.22.60]
  CASP9 (113449769): caspase-9 [K04399; EC 3.4.22.62]
  CASP10 (113433951): caspase 10 [K04400; EC 3.4.22.63]
  GADD45A (113436028): growth arrest and DNA damage-inducible protein GADD45 alpha [K04402]
  GADD45G (113438516): growth arrest and DNA damage-inducible protein GADD45 gamma [K04402]
  GADD45B (113451154): growth arrest and DNA damage-inducible protein GADD45 beta [K04402]
  MAP3K5 (113439618): mitogen-activated protein kinase kinase kinase 5 [K04426; EC 2.7.11.25]
  MAPK9 (113433784): mitogen-activated protein kinase 9 isoform X1 [K04440; EC 2.7.11.24]
  MAPK10 (113434600): mitogen-activated protein kinase 10 isoform X1 [K04440; EC 2.7.11.24]
  MAPK8 (113449402): mitogen-activated protein kinase 8 isoform X1 [K04440; EC 2.7.11.24]
  JUN (113440637): transcription factor AP-1 [K04448]
  TP53 (113451334): cellular tumor antigen p53 [K04451]
  DDIT3 (113444919): DNA damage-inducible transcript 3 protein [K04452]
  AKT1 (113435046): RAC-alpha serine/threonine-protein kinase [K04456; EC 2.7.11.1]
  AKT3 (113439387): RAC-gamma serine/threonine-protein kinase isoform X1 [K04456; EC 2.7.11.1]
  AKT2 (113450329): RAC-beta serine/threonine-protein kinase isoform X1 [K04456; EC 2.7.11.1]
  MAP3K14 (113447838): mitogen-activated protein kinase kinase kinase 14 [K04466; EC 2.7.11.25]
  CHUK (113449389): inhibitor of nuclear factor kappa-B kinase subunit alpha [K04467; EC 2.7.11.10]
  BCL2L1 (113454039): bcl-2-like protein 1 [K04570]
  TNFSF10 (113439764): tumor necrosis factor ligand superfamily member 10 [K04721]
  113440268: tumor necrosis factor receptor superfamily member 6-like [K04722]
  113445604: tumor necrosis factor receptor superfamily member 10A-like [K04722]
  113445648: tumor necrosis factor receptor superfamily member 10A-like [K04722]
  CFLAR (113433952): CASP8 and FADD-like apoptosis regulator [K04724]
  XIAP (113437784): E3 ubiquitin-protein ligase XIAP [K04725; EC 2.3.2.27]
  BID (113446608): BH3 interacting domain death agonist [K04726]
  AIFM1 (113437814): apoptosis-inducing factor 1 [K04727; EC 1.-.-.-]
  ATM (113449884): serine-protein kinase ATM isoform X1 [K04728; EC 2.7.11.1]
  NFKBIA (113443130): NF-kappa-B inhibitor alpha [K04734]
  RELA (113446671): transcription factor p65 isoform X1 [K04735]
  CSF2RB (113433263): cytokine receptor common subunit beta [K04738]
  ITPR1 (113451193): inositol 1,4,5-trisphosphate receptor type 1 isoform X1 [K04958]
  ITPR2 (113436405): LOW QUALITY PROTEIN: inositol 1,4,5-trisphosphate receptor type 2 [K04959]
  ITPR3 (113446972): inositol 1,4,5-trisphosphate receptor type 3-like [K04960]
  113447804: inositol 1,4,5-trisphosphate receptor type 3 isoform X1 [K04960]
  ACTG1 (113437014): actin, cytoplasmic 2 [K05692]
  ACTB (113438798): actin, cytoplasmic 1 [K05692]
  SPTAN1 (113443971): spectrin alpha, non-erythrocytic (fodrin) [K06114]
  PDPK1 (113438588): 3-phosphoinositide dependent protein kinase-1 [K06276; EC 2.7.11.1]
  IKBKB (113445889): inhibitor of nuclear factor kappa-B kinase subunit beta [K07209; EC 2.7.11.10]
  IKBKG (113443435): NF-kappa-B essential modulator isoform X1 [K07210]
  113434499: tubulin alpha-8 chain [K07374]
  113436628: tubulin alpha-3 chain [K07374]
  113441061: tubulin alpha-4A chain [K07374]
  113441124: tubulin alpha-1D chain [K07374]
  TUBA1B (113443157): tubulin alpha-1B chain [K07374]
  TUBA1A (113443158): tubulin alpha-1A chain [K07374]
  113446161: tubulin alpha-4 chain-like [K07374]
  113446242: tubulin alpha-8 chain [K07374]
  113452262: tubulin alpha-3 chain-like [K07374]
  113453205: tubulin alpha-3 chain [K07374]
  LMNB1 (113438540): lamin B [K07611]
  113442322: lamin B [K07611]
  LMNB2 (113451160): lamin B [K07611]
  KRAS (113441228): GTPase KRas isoform X1 [K07827]
  113443525: GTPase KRas [K07827]
  NRAS (113444286): GTPase NRas [K07828]
  CTSZ (113434323): cathepsin Z isoform X1 [K08568; EC 3.4.18.1]
  CTSW (113446680): cathepsin W [K08569; EC 3.4.22.-]
  HTRA2 (113447164): HtrA serine peptidase 2 [K08669; EC 3.4.21.108]
  113433987: baculoviral IAP repeat-containing protein 5.1-like [K08731]
  BIRC5 (113436961): baculoviral IAP repeat-containing protein 5 [K08731]
  CYCS (113440179): cytochrome c [K08738]
  ERN2 (113438580): serine/threonine-protein kinase/endoribonuclease IRE1 [K08852; EC 2.7.11.1, 3.1.26.-]
  ERN1 (113443105): serine/threonine-protein kinase/endoribonuclease IRE1 [K08852; EC 2.7.11.1, 3.1.26.-]
  EIF2AK3 (113447249): eukaryotic translation initiation factor 2-alpha kinase 3 [K08860; EC 2.7.11.1]
  PIDD1 (113440303): leucine-rich repeats and death domain-containing protein [K10130]
  DIABLO (113448601): diablo [K10522]
  PARP4 (113441687): protein mono-ADP-ribosyltransferase 3/4 [K10798; EC 2.4.2.-]
  PARP3 (113453728): protein mono-ADP-ribosyltransferase 3/4 [K10798; EC 2.4.2.-]
  LMNA (113447424): lamin A/C [K12641]
  BAK1 (113446982): bcl-2 homologous antagonist/killer-like [K14021]
  113447762: bcl-2 homologous antagonist/killer-like [K14021]
  BIRC2 (113440472): baculoviral IAP repeat-containing protein 2/3 [K16060]
  BCL2L11 (113433372): Bcl-2-like protein 11 [K16341]
  SEPTIN4 (113441451): septin 4 [K16943]
  DAB2IP (113443860): disabled homolog 2-interacting protein [K19901]
  PARP1 (113433221): poly [ADP-ribose] polymerase 1 [K24070; EC 2.4.2.30]
  PARP2 (113449530): poly [ADP-ribose] polymerase 2 [K28005; EC 2.4.2.30]
